# Nucleotide metabolism > pyrimidines > de novo biosynthesis > aspartate transcarbamoylase

Organism: Aquilegia oxysepala
Source: MapMan bin assignment (PLAZA 5.0)

Genes assigned to this bin (2):
- Aqoxy1G02961
- Aqoxy2G01186

Identifier: 6.2.1.2
Parent bin: Nucleotide metabolism > pyrimidines > de novo biosynthesis
